# K4B3K3
Organism: Solanum lycopersicum

Receptors in cell-cell communication lists:
- K4BWP9: listed by PlantPhoneDB; from orthologs